Clusters of the STRING functional association network
Organism: Elizabethkingia meningoseptica

Mixed, incl. Peptide chain release factor, and Methyltransferase small domain: prfA, pth, AQX12177.1, ychF, prmC, tyrS
Mixed, incl. Methyltransferase domain, and Protein of unknown function DUF2071: AQX13011.1, AQX13012.1, AQX13013.1, AQX13014.1, AQX13015.1
Mixed, incl. TonB-dependent outer membrane protein, SusC/RagA, and RagB/SusD domain: AQX10987.1, AQX10988.1, AQX11103.1, AQX11247.1, AQX11248.1, AQX11320.1, AQX11321.1, AQX11322.1, AQX11323.1, AQX11325.1, AQX11326.1, AQX11371.1, AQX11372.1, AQX11373.1, AQX11374.1, AQX11404.1, AQX11405.1, AQX11406.1, AQX12019.1, AQX12052.1, AQX12074.1, AQX14227.1, AQX14228.1, AQX12075.1, AQX12076.1, AQX12077.1, AQX12079.1, AQX12080.1, AQX12082.1, AQX12083.1, AQX12091.1, AQX12092.1, AQX12104.1, AQX12105.1, AQX12106.1, AQX12107.1, AQX14231.1, AQX12226.1, AQX12227.1, AQX12228.1, AQX12337.1, AQX12338.1, AQX12400.1, BBD35_08480, AQX12767.1, AQX12964.1, AQX14301.1, AQX13197.1, AQX13236.1, AQX13237.1, AQX13400.1, AQX13401.1, AQX13466.1, AQX13467.1, AQX13712.1, AQX13713.1, AQX13784.1, AQX13785.1, AQX13786.1, AQX13787.1
TonB-dependent outer membrane protein, SusC/RagA, and Starch-binding associating with outer membrane: AQX10987.1, AQX10988.1, AQX11320.1, AQX11321.1, AQX11322.1, AQX11323.1, AQX11325.1, AQX11326.1, AQX11371.1, AQX11372.1, AQX11373.1, AQX11374.1, AQX11404.1, AQX11405.1, AQX11406.1, AQX12052.1, AQX12074.1, AQX14227.1, AQX14228.1, AQX12075.1, AQX12076.1, AQX12077.1, AQX12079.1, AQX12080.1, AQX12082.1, AQX12083.1, AQX12091.1, AQX12092.1, AQX14231.1, AQX12400.1, AQX14301.1, AQX13197.1, AQX13236.1, AQX13237.1, AQX13400.1, AQX13401.1, AQX13466.1, AQX13467.1, AQX13712.1, AQX13713.1
TonB-dependent outer membrane protein, SusC/RagA, and Starch-binding associating with outer membrane: AQX10987.1, AQX10988.1, AQX11320.1, AQX11321.1, AQX11322.1, AQX11323.1, AQX11325.1, AQX11326.1, AQX12052.1, AQX12074.1, AQX14227.1, AQX14228.1, AQX12075.1, AQX12076.1, AQX12077.1, AQX12079.1, AQX12080.1, AQX12082.1, AQX12083.1, AQX12091.1, AQX12092.1, AQX14231.1, AQX13236.1, AQX13237.1, AQX13400.1, AQX13401.1, AQX13466.1, AQX13467.1, AQX13712.1, AQX13713.1
RagB/SusD domain, and TonB-dependent outer membrane protein, SusC/RagA: AQX10987.1, AQX10988.1, AQX12052.1, AQX12074.1, AQX14227.1, AQX14228.1, AQX12075.1, AQX12076.1, AQX12077.1, AQX12079.1, AQX12080.1, AQX12082.1, AQX12083.1, AQX12091.1, AQX12092.1, AQX14231.1, AQX13236.1, AQX13237.1, AQX13400.1, AQX13401.1, AQX13712.1, AQX13713.1
RagB/SusD domain, and TonB-dependent outer membrane protein SusC/RagA, conserved site: AQX10987.1, AQX10988.1, AQX12052.1, AQX12074.1, AQX14227.1, AQX14228.1, AQX12075.1, AQX12076.1, AQX12077.1, AQX12082.1, AQX12083.1, AQX14231.1
Mixed, incl. Membrane lipoprotein, lipid attachment site, and Pore complex: AQX10987.1, AQX10988.1, AQX12074.1, AQX14227.1, AQX12082.1, AQX12083.1
TonB-dependent outer membrane protein, SusC/RagA, and Outer membrane protein beta-barrel domain 2: AQX12079.1, AQX12080.1, AQX12091.1, AQX12092.1, AQX13236.1, AQX13237.1, AQX13400.1, AQX13401.1, AQX13712.1, AQX13713.1
Mixed, incl. Susd and RagB outer membrane lipoprotein , and Outer membrane protein beta-barrel domain 2: AQX12079.1, AQX12080.1, AQX13236.1, AQX13712.1, AQX13713.1
SusD-like 2, and TonB-dependent outer membrane protein, SusC/RagA: AQX11320.1, AQX11321.1, AQX11322.1, AQX11323.1, AQX11325.1, AQX11326.1
Mixed, incl. Metallocarboxypeptidase activity, and FecR protein: AQX11371.1, AQX11372.1, AQX11373.1, AQX11374.1, AQX12400.1, AQX14301.1, AQX13197.1
Mixed, incl. Metallocarboxypeptidase activity, and RagB/SusD domain: AQX11103.1, AQX11247.1, AQX11248.1, AQX12104.1, AQX12105.1, AQX12106.1, AQX12107.1, AQX12226.1, AQX12227.1, AQX12228.1, AQX12337.1, AQX12338.1, BBD35_08480, AQX12964.1, AQX13784.1, AQX13785.1, AQX13786.1, AQX13787.1
Mixed, incl. Metallocarboxypeptidase activity, and RagB/SusD domain: AQX11103.1, AQX11247.1, AQX11248.1, AQX12104.1, AQX12105.1, AQX12106.1, AQX12107.1, AQX12226.1, AQX12227.1, AQX12228.1, BBD35_08480, AQX12964.1
Mixed, incl. Metallocarboxypeptidase activity, and F5/8 type C domain: AQX11103.1, AQX12104.1, AQX12105.1, AQX12106.1, AQX12107.1, AQX12964.1
Mixed, incl. SusD-like, and Glycoside hydrolase family 16: AQX12337.1, AQX12338.1, AQX13784.1, AQX13785.1, AQX13786.1, AQX13787.1
Mixed, incl. Peptidase M19, and Citrate transporter: AQX10972.1, AQX10973.1, AQX10976.1, AQX10977.1, AQX10978.1, AQX10979.1
Mixed, incl. RNA helicase activity, and K Homology domain, type 1: pnp, nnrE, AQX13151.1, AQX13618.1, AQX13835.1, AQX13950.1, AQX13955.1
Mixed, incl. SusD-like, and Aminopeptidase, leukotriene A4 hydrolase-like: AQX11888.1, AQX11890.1, AQX11891.1, AQX11892.1, AQX11893.1, AQX11895.1
Mixed, incl. Thioredoxin, and Metallocarboxypeptidase activity: AQX10859.1, AQX10860.1, AQX10861.1, AQX10862.1, AQX10863.1, AQX10864.1
Mixed, incl. Signal transduction response regulator, C-terminal effector, and RagB/SusD domain: AQX10913.1, AQX10914.1, AQX11591.1, AQX11961.1, AQX11962.1, AQX12036.1, AQX12037.1, AQX12038.1, AQX12187.1, AQX12286.1, AQX12386.1, AQX12387.1, AQX12388.1, AQX12389.1, AQX12390.1, AQX12391.1, AQX12392.1, AQX12485.1, AQX12487.1, AQX12726.1, AQX14270.1, AQX14275.1, AQX12815.1, AQX12837.1, AQX12838.1, AQX13112.1, AQX13144.1, AQX13615.1, AQX13709.1
Regulation of lipid metabolic process, and Signal transduction response regulator, C-terminal effector: AQX11591.1, AQX11961.1, AQX11962.1, AQX12036.1, AQX12037.1, AQX12038.1, AQX12187.1, AQX12485.1, AQX12487.1, AQX12726.1, AQX14270.1, AQX14275.1, AQX12815.1, AQX12837.1, AQX12838.1, AQX13112.1, AQX13144.1, AQX13709.1
Mixed, incl. Regulation of lipid metabolic process, and Sphingolipid metabolism: AQX12036.1, AQX12037.1, AQX12038.1, AQX12485.1, AQX12487.1, AQX14275.1, AQX12815.1, AQX12837.1, AQX12838.1, AQX13112.1, AQX13144.1
Mixed, incl. Regulation of lipid metabolic process, and Sphingolipid metabolism: AQX12036.1, AQX12037.1, AQX12038.1, AQX12487.1, AQX12837.1, AQX12838.1
Mixed, incl. Phospholipase/Carboxylesterase, and Fibronectin type III-like domain: AQX12286.1, AQX12388.1, AQX12389.1, AQX12390.1, AQX12391.1, AQX12392.1, AQX13615.1
Mixed, incl. Carboxypeptidase Q, and Susd and RagB outer membrane lipoprotein: AQX12639.1, AQX12640.1, AQX12790.1, AQX12791.1, AQX12792.1, AQX12793.1
Mixed, incl. Molecular transducer activity, and PepSY-associated TM region: AQX11551.1, AQX11674.1, AQX11675.1, AQX11676.1, AQX14195.1, AQX11701.1, AQX11702.1, AQX11703.1, AQX11706.1, AQX11707.1, AQX14197.1, AQX11708.1, AQX11748.1, AQX11749.1, AQX11750.1, AQX14201.1, AQX11751.1, AQX11752.1, AQX11753.1, AQX14229.1, AQX12078.1, AQX13540.1, AQX13541.1, AQX13542.1, AQX13543.1, AQX13544.1, AQX13695.1, AQX13696.1, AQX13701.1, AQX13702.1
Mixed, incl. Molecular transducer activity, and PepSY-associated TM region: AQX11551.1, AQX11674.1, AQX11675.1, AQX11676.1, AQX14195.1, AQX11748.1, AQX11749.1, AQX11750.1, AQX14201.1, AQX11751.1, AQX11752.1, AQX11753.1, AQX14229.1, AQX12078.1, AQX13540.1, AQX13541.1, AQX13542.1, AQX13543.1, AQX13544.1, AQX13695.1, AQX13696.1, AQX13701.1, AQX13702.1
Mixed, incl. PepSY-associated TM region, and Signaling receptor activity: AQX11551.1, AQX14201.1, AQX11751.1, AQX11752.1, AQX11753.1, AQX13540.1, AQX13541.1, AQX13542.1, AQX13543.1, AQX13544.1, AQX13695.1, AQX13696.1, AQX13701.1, AQX13702.1
PepSY-associated TM region, and Signaling receptor activity: AQX14201.1, AQX11751.1, AQX11752.1, AQX11753.1, AQX13695.1, AQX13696.1, AQX13701.1, AQX13702.1
Protein of unknown function DUF3526, and Signaling receptor activity: AQX11551.1, AQX13540.1, AQX13541.1, AQX13542.1, AQX13543.1
Mixed, incl. Molecular transducer activity, and FAD/NAD(P)-binding domain superfamily: AQX11674.1, AQX11675.1, AQX11676.1, AQX14195.1, AQX14229.1, AQX12078.1
Mixed, incl. TonB, C-terminal, and META domain: AQX11701.1, AQX11702.1, AQX11703.1, AQX11706.1, AQX11707.1
Mostly uncharacterized, incl. Carboxypeptidase-like, regulatory domain superfamily, and Tyrosinase activity: AQX11129.1, AQX11284.1, AQX11530.1, AQX11531.1, AQX12578.1, AQX12733.1, AQX12734.1, AQX12735.1, AQX14271.1, AQX12736.1, AQX12737.1, AQX13350.1, AQX13351.1, AQX13353.1, AQX13354.1, AQX13693.1, AQX13694.1, AQX13697.1, AQX14335.1, AQX13698.1, AQX13728.1, AQX13748.1, AQX13861.1
Mostly uncharacterized, incl. Tyrosinase activity, and Protein of unknown function DUF4241: AQX11129.1, AQX11284.1, AQX11530.1, AQX11531.1, AQX12578.1, AQX12736.1, AQX12737.1, AQX13350.1, AQX13351.1, AQX13353.1, AQX13354.1, AQX13728.1, AQX13748.1, AQX13861.1
Mixed, incl. Tyrosinase activity, and Aspartic peptidase domain superfamily: AQX11284.1, AQX11530.1, AQX11531.1, AQX12578.1, AQX13728.1, AQX13861.1
Pseudouridine synthesis, and Ferrous iron transport protein B: cmk, der, AQX13080.1, truB, AQX14326.1
Mixed, incl. Xenobiotic transport, and Siderophore-interacting protein: AQX13693.1, AQX13694.1, AQX13697.1, AQX14335.1, AQX13698.1
Mixed, incl. Outer membrane, and Putative beta-lactamase-inhibitor-like, PepSY-like: AQX11036.1, AQX11037.1, AQX11038.1, AQX11039.1, AQX14161.1, AQX11040.1, AQX11045.1, AQX11450.1, AQX11451.1, AQX11452.1, AQX11453.1, AQX11454.1, AQX11455.1, AQX11456.1, AQX11578.1, AQX11589.1, AQX11608.1, AQX11609.1, AQX11653.1, AQX11654.1, AQX11865.1, AQX11866.1, AQX14217.1, AQX14233.1, AQX12569.1, AQX12570.1, AQX12571.1, AQX12572.1, AQX12573.1, AQX12574.1, AQX12797.1, AQX13095.1, AQX13119.1, AQX13120.1, AQX13121.1, nagA, AQX13137.1, AQX14309.1, AQX13301.1, AQX13327.1, AQX13364.1, AQX13392.1, AQX14319.1, AQX13476.1, AQX13477.1, AQX14320.1, AQX13560.1, AQX14328.1, AQX14346.1, AQX13882.1, AQX13905.1
Mostly uncharacterized, incl. Outer membrane protein beta-barrel domain 3, and Putative beta-lactamase-inhibitor-like, PepSY-like: AQX11036.1, AQX11037.1, AQX11038.1, AQX11039.1, AQX14161.1, AQX11040.1, AQX11045.1, AQX11450.1, AQX11451.1, AQX11452.1, AQX11453.1, AQX11454.1, AQX11455.1, AQX11456.1, AQX11578.1, AQX11589.1, AQX14233.1, AQX12569.1, AQX12570.1, AQX12571.1, AQX12572.1, AQX12573.1, AQX12574.1, AQX12797.1, AQX13095.1, AQX13137.1, AQX14309.1, AQX13301.1, AQX13364.1, AQX13392.1, AQX14319.1, AQX13476.1, AQX13477.1, AQX14320.1, AQX14328.1, AQX14346.1, AQX13882.1
